MapMan bin: RNA biosynthesis > RNA polymerase II-dependent transcription > transcription co-activation > MEDIATOR complex > other components
Species: Populus trichocarpa
Database: MapMan bin assignment (PLAZA 5.0)
Identifier: 15.3.4.4.5
Parent bin: RNA biosynthesis > RNA polymerase II-dependent transcription > transcription co-activation > MEDIATOR complex
Child terms with annotated genes: RNA biosynthesis > RNA polymerase II-dependent transcription > transcription co-activation > MEDIATOR complex > other components > component MED25 (2); RNA biosynthesis > RNA polymerase II-dependent transcription > transcription co-activation > MEDIATOR complex > other components > component MED26 (2); RNA biosynthesis > RNA polymerase II-dependent transcription > transcription co-activation > MEDIATOR complex > other components > component MED34 (1)

RNA biosynthesis > RNA polymerase II-dependent transcription > transcription co-activation > MEDIATOR complex > other components > component MED25 (2):
LOC7466913, LOC7483938

RNA biosynthesis > RNA polymerase II-dependent transcription > transcription co-activation > MEDIATOR complex > other components > component MED26 (2):
LOC7495686, LOC7458912

RNA biosynthesis > RNA polymerase II-dependent transcription > transcription co-activation > MEDIATOR complex > other components > component MED34 (1):
LOC7491914
